A KEGG organism pathway
Organism: Coprinopsis cinerea (gray shag) (Eukaryotes > Fungi > Basidiomycetes > Agaricomycetes)
Genes are placed on KEGG's reference pathway by orthology. The organism may not use every step.

## Reaction sequence 1
1. Tetrahydrofolate <=> 5,10-Methylenetetrahydrofolate. 5,10-Methylenetetrahydrofolate + Glycine + H2O <=> Tetrahydrofolate + L-Serine (R00945, EC 2.1.2.1). Catalysed by glycine hydroxymethyltransferase: CC1G_10328.
2. 5,10-Methylenetetrahydrofolate <=> 5,10-Methenyltetrahydrofolate. 5,10-Methylenetetrahydrofolate + NADP+ <=> 5,10-Methenyltetrahydrofolate + NADPH (R01220, EC 1.5.1.5). Catalysed by methylenetetrahydrofolate dehydrogenase (NADP+) / methenyltetrahydrofolate cyclohydrolase / formyltetrahydrofolate synthetase: CC1G_13910. Alternatively: 5,10-Methylenetetrahydrofolate + NAD+ <=> 5,10-Methenyltetrahydrofolate + NADH (R01218, EC 1.5.1.15). Catalysed by methylenetetrahydrofolate dehydrogenase (NAD+): CC1G_01428.
3. 5,10-Methenyltetrahydrofolate <=> 10-Formyltetrahydrofolate. 5,10-Methenyltetrahydrofolate + H2O <=> 10-Formyltetrahydrofolate + H+ (R01655, EC 3.5.4.9). Catalysed by methylenetetrahydrofolate dehydrogenase (NADP+) / methenyltetrahydrofolate cyclohydrolase / formyltetrahydrofolate synthetase: CC1G_13910.
4. 10-Formyltetrahydrofolate <=> Tetrahydrofolate. Tetrahydrofolate + Formate + ATP <=> ADP + Orthophosphate + 10-Formyltetrahydrofolate (R00943, EC 6.3.4.3). Catalysed by methylenetetrahydrofolate dehydrogenase (NADP+) / methenyltetrahydrofolate cyclohydrolase / formyltetrahydrofolate synthetase: CC1G_13910.

## Further reactions
* Tetrahydrofolate <=> 5,10-Methylenetetrahydrofolate. [Protein]-S8-aminomethyldihydrolipoyllysine + Tetrahydrofolate <=> Dihydrolipoylprotein + 5,10-Methylenetetrahydrofolate + Ammonia (R04125, EC 2.1.2.10). Catalysed by glycine cleavage system T protein (aminomethyltransferase): CC1G_04041.
* 5,10-Methylenetetrahydrofolate => 5-Methyltetrahydrofolate. 5-Methyltetrahydrofolate + NADP+ <=> 5,10-Methylenetetrahydrofolate + NADPH + H+ (R01224, EC 1.5.1.53). Catalysed by methylenetetrahydrofolate reductase (NADPH): CC1G_00920, CC1G_01198.
* 5,10-Methylenetetrahydrofolate <=> Dihydrofolate. dUMP + 5,10-Methylenetetrahydrofolate <=> Dihydrofolate + dTMP (R02101, EC 2.1.1.45). Catalysed by thymidylate synthase: CC1G_01532.
* Dihydrofolate <=> Tetrahydrofolate. Tetrahydrofolate + NAD+ <=> Dihydrofolate + NADH + H+ (R00936, EC 1.5.1.3). Catalysed by dihydrofolate reductase: CC1G_12670.
* Dihydrofolate <=> Tetrahydrofolate. Tetrahydrofolate + NADP+ <=> Dihydrofolate + NADPH + H+ (R00939, EC 1.5.1.3). Catalysed by dihydrofolate reductase: CC1G_12670.
* 5,10-Methenyltetrahydrofolate => Folinic acid. Folinic acid <=> 5,10-Methenyltetrahydrofolate + H2O (R02300, EC 2.1.2.10). Catalysed by glycine cleavage system T protein (aminomethyltransferase): CC1G_04041.
* Folinic acid => 5,10-Methenyltetrahydrofolate. ATP + Folinic acid + H+ <=> ADP + Orthophosphate + 5,10-Methenyltetrahydrofolate (R02301, EC 6.3.3.2). Catalysed by 5-formyltetrahydrofolate cyclo-ligase: CC1G_02552.
* 5,10-Methenyltetrahydrofolate => Tetrahydrofolate. 5'-Phosphoribosylglycinamide + 5,10-Methenyltetrahydrofolate + H2O <=> 5'-Phosphoribosyl-N-formylglycinamide + Tetrahydrofolate (R04326, EC 2.1.2.2). Catalysed by phosphoribosylglycinamide formyltransferase: CC1G_04353.
* 10-Formyltetrahydrofolate => Tetrahydrofolate. L-Methionyl-tRNA + 10-Formyltetrahydrofolate <=> Tetrahydrofolate + N-Formylmethionyl-tRNA (R03940, EC 2.1.2.9). Catalysed by methionyl-tRNA formyltransferase: CC1G_02439.
* 10-Formyltetrahydrofolate <=> Tetrahydrofolate. 10-Formyltetrahydrofolate + 5'-Phosphoribosylglycinamide <=> Tetrahydrofolate + 5'-Phosphoribosyl-N-formylglycinamide (R04325, EC 2.1.2.2). Catalysed by phosphoribosylglycinamide formyltransferase: CC1G_04353.
* 10-Formyltetrahydrofolate <=> Tetrahydrofolate. 10-Formyltetrahydrofolate + 1-(5'-Phosphoribosyl)-5-amino-4-imidazolecarboxamide <=> Tetrahydrofolate + 1-(5'-Phosphoribosyl)-5-formamido-4-imidazolecarboxamide (R04560, EC 2.1.2.3). Catalysed by phosphoribosylaminoimidazolecarboxamide formyltransferase / IMP cyclohydrolase: CC1G_08365.
* Folate => Tetrahydrofolate. Tetrahydrofolate + 2 NAD+ <=> Folate + 2 NADH + 2 H+ (R00937, EC 1.5.1.3). Catalysed by dihydrofolate reductase: CC1G_12670.
* Folate => Tetrahydrofolate. Tetrahydrofolate + 2 NADP+ <=> Folate + 2 NADPH + 2 H+ (R00940, EC 1.5.1.3). Catalysed by dihydrofolate reductase: CC1G_12670.
* Folate <=> Dihydrofolate. Dihydrofolate + NAD+ <=> Folate + NADH + H+ (R02235, EC 1.5.1.3). Catalysed by dihydrofolate reductase: CC1G_12670.
* Folate <=> Dihydrofolate. Dihydrofolate + NADP+ <=> Folate + NADPH + H+ (R02236, EC 1.5.1.3). Catalysed by dihydrofolate reductase: CC1G_12670.

The pathway described above: One carbon pool by folate - Coprinopsis cinerea (gray shag)
KEGG pathway cci00670
Class: Metabolism > Metabolism of cofactors and vitamins

## Modules complete in this genome
* Methionine degradation (M00035)
* C1-unit interconversion, eukaryotes (M00141)
* Cysteine biosynthesis, homocysteine + serine => cysteine (M00338)
* Glycine cleavage system (M00621)
